Pentose phosphate pathway in Rahnella sikkimica

Class: Carbohydrate degradation. Proteins placed by automatic annotation (unreviewed entries).

Sub-pathway: D-ribose 5-phosphate from D-ribulose 5-phosphate (non-oxidative stage)
Step 1 of 1: ribose-5-phosphate isomerase (EC 5.3.1.6). Genes: rpiA (BV494_12610, A0A2L1URZ7)
  aldehydo-D-ribose 5-phosphate = D-ribulose 5-phosphate [RHEA:14657]

Sub-pathway: D-glyceraldehyde 3-phosphate and beta-D-fructose 6-phosphate from D-ribose 5-phosphate and D-xylulose 5-phosphate (non-oxidative stage)
Step 2 of 3: transaldolase (EC 2.2.1.2). Genes: tal (BV494_13740, A0A2L1UX89)
  D-sedoheptulose 7-phosphate + D-glyceraldehyde 3-phosphate = D-erythrose 4-phosphate + beta-D-fructose 6-phosphate [RHEA:17053]

Sub-pathway: D-ribulose 5-phosphate from D-glucose 6-phosphate (oxidative stage)
Step 3 of 3: phosphogluconate dehydrogenase (NADP(+)-dependent, decarboxylating) (EC 1.1.1.44). Genes: BV494_08105 (A0A2L1UPZ4)
  6-phospho-D-gluconate + NADP(+) = D-ribulose 5-phosphate + CO2 + NADPH [RHEA:10116]
